One subsystem of AGORA2 Sinobacterium caligoides DSM 100316, a genome-scale metabolic model of Sinobacterium caligoides DSM 100316, version 2.01: 10 reactions and 9 genes.

1. Erythrose 4-phosphate dehydrogenase, EC 1.2.1.72
   D-Erythrose 4-phosphate + H2O + NAD+ ⇌ 4-Phospho-D-erythronate + 2 H+ + NADH  (cytosol)
   Genes: (Sinobacterium_caligoides_DSM_100316__.RAST.CDS.1598 or Sinobacterium_caligoides_DSM_100316__.RAST.CDS.1902) or Sinobacterium_caligoides_DSM_100316__.RAST.CDS.3276

2. Erythronate 4-phosphate (4per) dehydrogenase, EC 1.1.1.290
   4-Phospho-D-erythronate + NAD+ ⇌ H+ + NADH + 2-Oxo-3-hydroxy-4-phosphobutanoate  (cytosol)
   Genes: Sinobacterium_caligoides_DSM_100316__.RAST.CDS.511

3. O-Phospho-4-hydroxy-L-threonine:2-oxoglutarate aminotransferase, EC 2.6.1.52
   L-glutamate + 2-Oxo-3-hydroxy-4-phosphobutanoate ⇌ 2-Oxoglutarate + O-Phospho-4-hydroxy-L-threonine  (cytosol)
   Genes: Sinobacterium_caligoides_DSM_100316__.RAST.CDS.639

4. 4-Hydroxy-L-threonine synthase, EC 4.2.3.1
   H2O + O-Phospho-4-hydroxy-L-threonine → 4-Hydroxy-L-threonine + phosphate  (cytosol)
   Genes: Sinobacterium_caligoides_DSM_100316__.RAST.CDS.714

5. NAD-dependent threonine 4-phosphate dehydrogenase, EC 1.1.1.262
   NAD+ + O-Phospho-4-hydroxy-L-threonine ⇌ 2-Amino-3-oxo-4-phosphonooxybutyrate + H+ + NADH  (cytosol)
   Genes: Sinobacterium_caligoides_DSM_100316__.RAST.CDS.2039

6. pyridoxine 5-phosphate synthase, EC 2.6.99.2
   3-Amino-2-oxopropyl phosphate + 1-deoxy-D-xylulose 5-phosphate → 2 H2O + H+ + Pyridoxine 5-phosphate + phosphate  (cytosol)
   Genes: Sinobacterium_caligoides_DSM_100316__.RAST.CDS.225

7. Pyridoxine 5-Phosphate Oxidase, EC 1.4.3.5
   O2 + Pyridoxine 5-phosphate → Hydrogen peroxide + Pyridoxal 5-phosphate  (cytosol)
   Genes: Sinobacterium_caligoides_DSM_100316__.RAST.CDS.708

8. pyridoxine 5-phosphate oxidase (anaerboic, EC 1.4.3.5
   NAD+ + Pyridoxine 5-phosphate → H+ + NADH + Pyridoxal 5-phosphate  (cytosol)

9. Pyridoxine biosynthesis glutamine amidotransferase, EC 2.4.2.-
   Glyceraldehyde 3-phosphate + L-glutamine + D-ribulose 5-phosphate(2-) → L-glutamate + 3 H2O + H+ + phosphate + Pyridoxal 5-phosphate  (cytosol)

10. Pyridoxamine 5-Phosphate Oxidase, EC 1.4.3.5
   H2O + O2 + Pyridoxamine 5-phosphate → Hydrogen peroxide + Ammonium + Pyridoxal 5-phosphate  (cytosol)
   Genes: Sinobacterium_caligoides_DSM_100316__.RAST.CDS.708

Subsystem: Vitamin B6 metabolism